Solyc06g074280.2
Organism: Solanum lycopersicum

Ligands in cell-cell communication lists:
- LOC101264237: listed by PlantPhoneDB; from orthologs